LPS lipid A biosynthesis in Microbacterium aurum

Class: Bacterial outer membrane biogenesis. Proteins placed by automatic annotation (unreviewed entries).

Member: UDP-N-acetylglucosamine diphosphorylase (EC 2.7.7.23); glucosamine-1-phosphate N-acetyltransferase (EC 2.3.1.157). Genes: glmU (BOH66_06820, A0A1P8U7G2)
  N-acetyl-alpha-D-glucosamine 1-phosphate + UTP + H(+) = UDP-N-acetyl-alpha-D-glucosamine + diphosphate [RHEA:13509]
  alpha-D-glucosamine 1-phosphate + acetyl-CoA = N-acetyl-alpha-D-glucosamine 1-phosphate + CoA + H(+) [RHEA:13725]
